Coenzyme metabolism > phylloquinone biosynthesis > 1,4-dihydroxy-2-naphtoate-phytyltransferase (MenA/ABC4)
Glycine max, MapMan bin assignment (PLAZA 5.0)

Identifier: 7.14.7
Parent bin: Coenzyme metabolism > phylloquinone biosynthesis

Genes assigned to this bin (4):
- LOC100813101 (2-carboxy-1,4-naphthoquinone phytyltransferase, chloroplastic)
- LOC100790629 (2-carboxy-1,4-naphthoquinone phytyltransferase, chloroplastic)
- LOC100791902 (2-carboxy-1,4-naphthoquinone phytyltransferase, chloroplastic)
- LOC100788238 (2-carboxy-1,4-naphthoquinone phytyltransferase, chloroplastic)
